L-phenylalanine degradation in Flavobacterium sangjuense

Class: Amino-acid degradation. Proteins placed by automatic annotation (unreviewed entries).

Other members. Genes: GS03_02187 (A0A4P7PUM4)
